Pathway: Novobiocin biosynthesis - Nesoenas mayeri (pink pigeon)
KEGG pathway nmay00401
Organism: Nesoenas mayeri (pink pigeon)
Projected from a reference pathway through KEGG orthologs, so not all of it need apply to this organism.
Only part of this genome's gene assignments is listed here.
Class: Metabolism > Biosynthesis of other secondary metabolites

Reactions
* L-Tyrosine <=> 3-(4-Hydroxyphenyl)pyruvate. L-Tyrosine + 2-Oxoglutarate <=> 3-(4-Hydroxyphenyl)pyruvate + L-Glutamate (R00734, EC 2.6.1.5). Catalysed by tyrosine aminotransferase: TAT (308044980).
